Siroheme biosynthesis in Qipengyuania atrilutea

Class: Porphyrin-containing compound metabolism. Proteins placed by automatic annotation (unreviewed entries).

Sub-pathway: sirohydrochlorin from precorrin-2
Step 1 of 1: precorrin-2 dehydrogenase (EC 1.3.1.76). Genes: HUV48_12590 (A0A850H978)
  precorrin-2 + NAD(+) = sirohydrochlorin + NADH + 2 H(+) [RHEA:15613]

Not placed at a step:
Other members. Genes: cobA (HUV48_12710, A0A850H7P8)
